Organism: Sutterella wadsworthensis 2_1_59BFAA. Proteins placed by automatic annotation (unreviewed entries).

Sub-pathway: glycine from L-serine
Step 1 of 1: glycine hydroxymethyltransferase (EC 2.1.2.1). Genes: glyA (HMPREF9465_01641, K1KFU5)
  (6R)-5,10-methylene-5,6,7,8-tetrahydrofolate + glycine + H2O = (6S)-5,6,7,8-tetrahydrofolate + L-serine [RHEA:15481]

Pathway: glycine biosynthesis (amino-acid biosynthesis) in Sutterella wadsworthensis 2_1_59BFAA.
